# RNA processing > RNA modification > RNA 5'-end processing > RNA cap hypermethylation

Organism: Glycine max
Source: MapMan bin assignment (MapMan store resource 533)

RNA processing > RNA modification > RNA 5'-end processing > RNA cap hypermethylation > trimethylguanosine synthase (TGS1) (2):
- glyma.17g241700
- LOC100782129 (trimethylguanosine synthase)

Identifier: 16.2.1.4
Parent bin: RNA processing > RNA modification > RNA 5'-end processing
Child terms with annotated genes: RNA processing > RNA modification > RNA 5'-end processing > RNA cap hypermethylation > trimethylguanosine synthase (TGS1) (2)
